Glycerophospholipid metabolism in Francisella halioticida DSM 23729
Subsystem of EMBL GEMs Francisella halioticida DSM 23729, a genome-scale metabolic model of Francisella halioticida DSM 23729. It holds 113 reactions and 13 genes.
The model file names no subsystems; reactions are grouped by the subsystem or pathway that their identifiers have in BiGG, VMH, KEGG or MetaCyc, so a group may be only a fragment of its pathway.

reaction | equation | compartment | EC | gene rule | PMID
ACPPAT120: Acyl-(acyl carrier protein):phosphate acyltransferase (C12:0) | Dodecanoyl-ACP (n-C12:0ACP) + H+ + Phosphate -> Acyl carrier protein + Dodecanoly-phosphate (n-C12:0) | cytosol | - | WP_004287370.1 and WP_088772436.1 | -
APG3PAT120: Acyl-phosphate:glycerol-3-phosphate acyltransferase (C12:0) | Dodecanoly-phosphate (n-C12:0) + Glycerol 3-phosphate -> 1-dodecanoyl-sn-glycerol 3-phosphate + H+ + Phosphate | cytosol | - | WP_088772719.1 | -
AGPAT120: 1-tetradecanoyl-sn-glycerol 3-phosphate O-acyltransferase (n-C12:0) | 1-dodecanoyl-sn-glycerol 3-phosphate + Dodecanoyl-ACP (n-C12:0ACP) -> Acyl carrier protein + 1,2-didodecanoyl-sn-glycerol 3-phosphate | cytosol | 2.3.1.51 | WP_088771584.1 or WP_088771585.1 | -
DASYN120: CDP-diacylglycerol synthetase (n-C12:0) | CTP + H+ + 1,2-didodecanoyl-sn-glycerol 3-phosphate -> CDP-1,2-didodecanoylglycerol + Diphosphate | cytosol | 2.7.7.41 | WP_088771915.1 | -
PGSA120: Phosphatidylglycerol synthase (n-C12:0) | CDP-1,2-didodecanoylglycerol + Glycerol 3-phosphate -> CMP + H+ + Phosphatidylglycerophosphate (didodecanoyl, n-C12:0) | cytosol | 2.7.8.5 | WP_088771917.1 | -
PSSA120: Phosphatidylserine syntase (n-C12:0) | CDP-1,2-didodecanoylglycerol + L-Serine -> CMP + H+ + Phosphatidylserine (didodecanoyl, n-C12:0) | cytosol | 2.7.8.8 | WP_088773157.1 | -
PSD120: Phosphatidylserine decarboxylase (n-C12:0) | H+ + Phosphatidylserine (didodecanoyl, n-C12:0) -> CO2 + Phosphatidylethanolamine (didodecanoyl, n-C12:0) | cytosol | 4.1.1.65 | WP_088772956.1 | -
ACPPAT140: Acyl-(acyl carrier protein):phosphate acyltransferase (C14:0) | H+ + Myristoyl-ACP (n-C14:0ACP) + Phosphate -> Acyl carrier protein + Tetradecanoyl-phosphate (n-C14:0) | cytosol | - | WP_004287370.1 and WP_088772436.1 | -
APG3PAT140: Acyl-phosphate:glycerol-3-phosphate acyltransferase (C14:0) | Glycerol 3-phosphate + Tetradecanoyl-phosphate (n-C14:0) -> 1-tetradecanoyl-sn-glycerol 3-phosphate + H+ + Phosphate | cytosol | - | WP_088772719.1 | -
AGPAT140: 1-tetradecanoyl-sn-glycerol 3-phosphate O-acyltransferase (n-C14:0) | 1-tetradecanoyl-sn-glycerol 3-phosphate + Myristoyl-ACP (n-C14:0ACP) -> Acyl carrier protein + 1,2-ditetradecanoyl-sn-glycerol 3-phosphate | cytosol | 2.3.1.51 | WP_088771584.1 or WP_088771585.1 | -
DASYN140: CDP-diacylglycerol synthetase (n-C14:0) | CTP + H+ + 1,2-ditetradecanoyl-sn-glycerol 3-phosphate -> CDP-1,2-ditetradecanoylglycerol + Diphosphate | cytosol | 2.7.7.41 | WP_088771915.1 | -
PGSA140: Phosphatidylglycerol synthase (n-C14:0) | CDP-1,2-ditetradecanoylglycerol + Glycerol 3-phosphate -> CMP + H+ + Phosphatidylglycerophosphate (ditetradecanoyl, n-C14:0) | cytosol | - | WP_088771917.1 | -
PSSA140: Phosphatidylserine syntase (n-C14:0) | CDP-1,2-ditetradecanoylglycerol + L-Serine -> CMP + H+ + Phosphatidylserine (ditetradecanoyl, n-C14:0) | cytosol | - | - | -
PSD140: Phosphatidylserine decarboxylase (n-C14:0) | H+ + Phosphatidylserine (ditetradecanoyl, n-C14:0) -> CO2 + Phosphatidylethanolamine (ditetradecanoyl, n-C14:0) | cytosol | - | WP_088772956.1 | -
ACPPAT141: Acyl-(acyl carrier protein):phosphate acyltransferase (C14:1) | H+ + Phosphate + Cis-tetradec-7-enoyl-[acyl-carrier protein] (n-C14:1) -> Acyl carrier protein + Tetradecanoyl-phosphate (n-C14:1) | cytosol | - | WP_004287370.1 and WP_088772436.1 | -
APG3PAT141: Acyl-phosphate:glycerol-3-phosphate acyltransferase (C14:1) | Glycerol 3-phosphate + Tetradecanoyl-phosphate (n-C14:1) -> 1-tetradec-7-enoyl-sn-glycerol 3-phosphate + H+ + Phosphate | cytosol | - | WP_088772719.1 | -
AGPAT141: 1-tetradec-7-enoyl-sn-glycerol 3-phosphate O-acyltransferase (n-C14:1) | 1-tetradec-7-enoyl-sn-glycerol 3-phosphate + Cis-tetradec-7-enoyl-[acyl-carrier protein] (n-C14:1) -> Acyl carrier protein + 1,2-ditetradec-7-enoyl-sn-glycerol 3-phosphate | cytosol | 2.3.1.51 | WP_088771585.1 | -
DASYN141: CDP-diacylglycerol synthetase (n-C14:1) | CTP + H+ + 1,2-ditetradec-7-enoyl-sn-glycerol 3-phosphate -> CDP-1,2-ditetradec-7-enoylglycerol + Diphosphate | cytosol | 2.7.7.41 | WP_088771915.1 | -
PGSA141: Phosphatidylglycerol synthase (n-C14:1) | CDP-1,2-ditetradec-7-enoylglycerol + Glycerol 3-phosphate -> CMP + H+ + Phosphatidylglycerophosphate (ditetradec-7-enoyl, n-C14:1) | cytosol | - | WP_088771917.1 | -
ACPPAT160: Acyl-(acyl carrier protein):phosphate acyltransferase (C16:0) | H+ + Palmitoyl-ACP (n-C16:0ACP) + Phosphate -> Acyl carrier protein + Hexadecanoyl-phosphate (n-C16:0) | cytosol | - | WP_004287370.1 and WP_088772436.1 | -
APG3PAT160: Acyl-phosphate:glycerol-3-phosphate acyltransferase (C16:0) | Glycerol 3-phosphate + Hexadecanoyl-phosphate (n-C16:0) -> 1-hexadecanoyl-sn-glycerol 3-phosphate + H+ + Phosphate | cytosol | - | WP_088772719.1 | -
AGPAT160: 1-hexadecanoyl-sn-glycerol 3-phosphate O-acyltransferase (n-C16:0) | 1-hexadecanoyl-sn-glycerol 3-phosphate + Palmitoyl-ACP (n-C16:0ACP) -> Acyl carrier protein + 1,2-dihexadecanoyl-sn-glycerol 3-phosphate | cytosol | 2.3.1.51 | WP_088771584.1 or WP_088771585.1 | -
DASYN160: CDP-diacylglycerol synthetase (n-C16:0) | CTP + H+ + 1,2-dihexadecanoyl-sn-glycerol 3-phosphate -> CDP-1,2-dihexadecanoylglycerol + Diphosphate | cytosol | 2.7.7.41 | WP_088771915.1 | -
PGSA160: Phosphatidylglycerol synthase (n-C16:0) | CDP-1,2-dihexadecanoylglycerol + Glycerol 3-phosphate -> CMP + H+ + Phosphatidylglycerophosphate (dihexadecanoyl, n-C16:0) | cytosol | 2.7.8.5 | WP_088771917.1 | -
PSSA160: Phosphatidylserine syntase (n-C16:0) | CDP-1,2-dihexadecanoylglycerol + L-Serine -> CMP + H+ + Phosphatidylserine (dihexadecanoyl, n-C16:0) | cytosol | 2.7.8.8 | WP_088773157.1 | -
PSD160: Phosphatidylserine decarboxylase (n-C16:0) | H+ + Phosphatidylserine (dihexadecanoyl, n-C16:0) -> CO2 + Phosphatidylethanolamine (dihexadecanoyl, n-C16:0) | cytosol | 4.1.1.65 | WP_088772956.1 | -
ACPPAT161: Acyl-(acyl carrier protein):phosphate acyltransferase (C16:1) | H+ + Cis-hexadec-9-enoyl-[acyl-carrier protein] (n-C16:1) + Phosphate -> Acyl carrier protein + Hexadecanoyl-phosphate (n-C16:1) | cytosol | - | WP_004287370.1 and WP_088772436.1 | -
APG3PAT161: Acyl-phosphate:glycerol-3-phosphate acyltransferase (C16:1) | Glycerol 3-phosphate + Hexadecanoyl-phosphate (n-C16:1) -> 1-hexadec-9-enoyl-sn-glycerol 3-phosphate + H+ + Phosphate | cytosol | - | WP_088772719.1 | -
AGPAT161: 1-hexadec-7-enoyl-sn-glycerol 3-phosphate O-acyltransferase (n-C16:1) | 1-hexadec-9-enoyl-sn-glycerol 3-phosphate + Cis-hexadec-9-enoyl-[acyl-carrier protein] (n-C16:1) -> Acyl carrier protein + 1,2-dihexadec-9-enoyl-sn-glycerol 3-phosphate | cytosol | 2.3.1.51 | WP_088771584.1 or WP_088771585.1 | -
DASYN161: CDP-diacylglycerol synthetase (n-C16:1) | CTP + H+ + 1,2-dihexadec-9-enoyl-sn-glycerol 3-phosphate -> CDP-1,2-dihexadec-9-enoylglycerol + Diphosphate | cytosol | 2.7.7.41 | WP_088771915.1 | -
PGSA161: Phosphatidylglycerol synthase (n-C16:1) | CDP-1,2-dihexadec-9-enoylglycerol + Glycerol 3-phosphate -> CMP + H+ + Phosphatidylglycerophosphate (dihexadec-9-enoyl, n-C16:1) | cytosol | 2.7.8.5 | WP_088771917.1 | -
PSSA161: Phosphatidylserine syntase (n-C16:1) | CDP-1,2-dihexadec-9-enoylglycerol + L-Serine -> CMP + H+ + Phosphatidylserine (dihexadec-9-enoyl, n-C16:1) | cytosol | 2.7.8.8 | WP_088773157.1 | -
PSD161: Phosphatidylserine decarboxylase (n-C16:1) | H+ + Phosphatidylserine (dihexadec-9-enoyl, n-C16:1) -> CO2 + Phosphatidylethanolamine (dihexadec-9enoyl, n-C16:1) | cytosol | 4.1.1.65 | WP_088772956.1 | -
ACPPAT180: Acyl-(acyl carrier protein):phosphate acyltransferase (C18:0) | H+ + Octadecanoyl-ACP (n-C18:0ACP) + Phosphate -> Acyl carrier protein + Octadecanoyl-phosphate (n-C18:0) | cytosol | - | WP_004287370.1 and WP_088772436.1 | -
APG3PAT180: Acyl-phosphate:glycerol-3-phosphate acyltransferase (C18:0) | Glycerol 3-phosphate + Octadecanoyl-phosphate (n-C18:0) -> 1-octadecanoyl-sn-glycerol 3-phosphate + H+ + Phosphate | cytosol | - | WP_088772719.1 | -
AGPAT180: 1-octadecanoyl-sn-glycerol 3-phosphate O-acyltransferase (n-C18:0) | 1-octadecanoyl-sn-glycerol 3-phosphate + Octadecanoyl-ACP (n-C18:0ACP) -> Acyl carrier protein + 1,2-dioctadecanoyl-sn-glycerol 3-phosphate | cytosol | 2.3.1.51 | WP_088771584.1 or WP_088771585.1 | -
DASYN180: CDP-diacylglycerol synthetase (n-C18:0) | CTP + H+ + 1,2-dioctadecanoyl-sn-glycerol 3-phosphate -> CDP-1,2-dioctadecanoylglycerol + Diphosphate | cytosol | 2.7.7.41 | WP_088771915.1 | -
PGSA180: Phosphatidylglycerol synthase (n-C18:0) | CDP-1,2-dioctadecanoylglycerol + Glycerol 3-phosphate -> CMP + H+ + Phosphatidylglycerophosphate (dioctadecanoyl, n-C18:0) | cytosol | 2.7.8.5 | WP_088771917.1 | -
PSSA180: Phosphatidylserine syntase (n-C18:0) | CDP-1,2-dioctadecanoylglycerol + L-Serine -> CMP + H+ + Phosphatidylserine (dioctadecanoyl, n-C18:0) | cytosol | 2.7.8.8 | WP_088773157.1 | -
PSD180: Phosphatidylserine decarboxylase (n-C18:0) | H+ + Phosphatidylserine (dioctadecanoyl, n-C18:0) -> CO2 + Phosphatidylethanolamine (dioctadecanoyl, n-C18:0) | cytosol | 4.1.1.65 | WP_088772956.1 | -
ACPPAT181: Acyl-(acyl carrier protein):phosphate acyltransferase (C18:1) | H+ + Cis-octadec-11-enoyl-[acyl-carrier protein] (n-C18:1) + Phosphate -> Acyl carrier protein + Octadecanoyl-phosphate (n-C18:1) | cytosol | - | WP_004287370.1 and WP_088772436.1 | -
APG3PAT181: Acyl-phosphate:glycerol-3-phosphate acyltransferase (C18:1) | Glycerol 3-phosphate + Octadecanoyl-phosphate (n-C18:1) -> 1-octadec-11-enoyl-sn-glycerol 3-phosphate + H+ + Phosphate | cytosol | - | WP_088772719.1 | -
AGPAT181: 1-octadec-7-enoyl-sn-glycerol 3-phosphate O-acyltransferase (n-C18:1) | 1-octadec-11-enoyl-sn-glycerol 3-phosphate + Cis-octadec-11-enoyl-[acyl-carrier protein] (n-C18:1) -> Acyl carrier protein + 1,2-dioctadec-11-enoyl-sn-glycerol 3-phosphate | cytosol | 2.3.1.51 | WP_088771584.1 or WP_088771585.1 | -
DASYN181: CDP-diacylglycerol synthetase (n-C18:1) | CTP + H+ + 1,2-dioctadec-11-enoyl-sn-glycerol 3-phosphate -> CDP-1,2-dioctadec-11-enoylglycerol + Diphosphate | cytosol | 2.7.7.41 | WP_088771915.1 | -
PGSA181: Phosphatidylglycerol synthase (n-C18:1) | CDP-1,2-dioctadec-11-enoylglycerol + Glycerol 3-phosphate -> CMP + H+ + Phosphatidylglycerophosphate (dioctadec-11-enoyl, n-C18:1) | cytosol | 2.7.8.5 | WP_088771917.1 | -
PSSA181: Phosphatidylserine syntase (n-C18:1) | CDP-1,2-dioctadec-11-enoylglycerol + L-Serine -> CMP + H+ + Phosphatidylserine (dioctadec-11-enoyl, n-C18:1) | cytosol | 2.7.8.8 | WP_088773157.1 | -
PSD181: Phosphatidylserine decarboxylase (n-C18:1) | H+ + Phosphatidylserine (dioctadec-11-enoyl, n-C18:1) -> CO2 + Phosphatidylethanolamine (dioctadec-11-enoyl, n-C18:1) | cytosol | 4.1.1.65 | WP_088772956.1 | -
DAGK160: Diacylglycerol kinase (n-C16:0) | 1,2-Diacyl-sn-glycerol (dihexadecanoyl, n-C16:0) + ATP -> ADP + H+ + 1,2-dihexadecanoyl-sn-glycerol 3-phosphate | cytosol | 2.7.1.107 | - | -
DAGK180: Diacylglycerol kinase (n-C18:0) | 1,2-Diacyl-sn-glycerol (dioctadecanoyl, n-C18:0) + ATP -> ADP + H+ + 1,2-dioctadecanoyl-sn-glycerol 3-phosphate | cytosol | - | - | -
DAGK181: Diacylglycerol kinase (n-C18:1) | 1,2-Diacyl-sn-glycerol (dioctadec-11-enoyl, n-C18:1) + ATP -> ADP + H+ + 1,2-dioctadec-11-enoyl-sn-glycerol 3-phosphate | cytosol | - | - | -
LPLIPAL2A120: Lysophospholipase L2 (2-acylglycerophosphotidate, n-C12:0) | 2-dodecanoyl-sn-glycerol 3-phosphate + H2O -> Dodecanoate (n-C12:0) + Glycerol 3-phosphate + 2 H+ | cytosol | 3.1.1.5 | - | -
2AGPEAT120: 2-acyl-glycerophospho-ethanolamine acyltransferase (n-C12:0) | 2-Acyl-sn-glycero-3-phosphoethanolamine (n-C12:0) + ATP + Dodecanoate (n-C12:0) -> AMP + Phosphatidylethanolamine (didodecanoyl, n-C12:0) + Diphosphate | cytosol | - | WP_088772609.1 | -
2AGPGAT120: 2-acyl-glycerophospho-glycerol acyltransferase (n-C12:0) | 2-Acyl-sn-glycero-3-phosphoglycerol (n-C12:0) + ATP + Dodecanoate (n-C12:0) -> AMP + Phosphatidylglycerol (didodecanoyl, n-C12:0) + Diphosphate | cytosol | - | WP_088772609.1 | -
G3PD1: Glycerol-3-phosphate dehydrogenase (NAD) | Glycerol 3-phosphate + NAD+ <-> Dihydroxyacetone phosphate + H+ + NADH | cytosol | 1.1.1.94 | WP_088773126.1 | -
G3PD2_1: Glycerol-3-phosphate dehydrogenase (NADP) | Dihydroxyacetone phosphate + H+ + NADPH -> Glycerol 3-phosphate + NADP+ | cytosol | 1.1.1.94 | WP_088773126.1 | -
LPLIPAL2A140: Lysophospholipase L2 (2-acylglycerophosphotidate, n-C14:0) | 2-tetradecanoyl-sn-glycerol 3-phosphate + H2O -> Glycerol 3-phosphate + 2 H+ + Tetradecanoate (n-C14:0) | cytosol | 3.1.1.5 | - | -
2AGPEAT140: 2-acyl-glycerophospho-ethanolamine acyltransferase (n-C14:0) | 2-Acyl-sn-glycero-3-phosphoethanolamine (n-C14:0) + ATP + Tetradecanoate (n-C14:0) -> AMP + Phosphatidylethanolamine (ditetradecanoyl, n-C14:0) + Diphosphate | cytosol | - | WP_088772609.1 | -
2AGPGAT140: 2-acyl-glycerophospho-glycerol acyltransferase (n-C14:0) | 2-Acyl-sn-glycero-3-phosphoglycerol (n-C14:0) + ATP + Tetradecanoate (n-C14:0) -> AMP + Phosphatidylglycerol (ditetradecanoyl, n-C14:0) + Diphosphate | cytosol | - | WP_088772609.1 | -
LPLIPAL2A141: Lysophospholipase L2 (2-acylglycerophosphotidate, n-C14:1) | 2-tetradec-7-enoyl-sn-glycerol 3-phosphate + H2O -> Glycerol 3-phosphate + 2 H+ + Tetradecenoate (n-C14:1) | cytosol | 3.1.1.5 | - | -
2AGPEAT141: 2-acyl-glycerophospho-ethanolamine acyltransferase (n-C14:1) | 2-Acyl-sn-glycero-3-phosphoethanolamine (n-C14:1) + ATP + Tetradecenoate (n-C14:1) -> AMP + Phosphatidylethanolamine (ditetradec-7-enoyl, n-C14:1) + Diphosphate | cytosol | - | WP_088772609.1 | -
2AGPGAT141: 2-acyl-glycerophospho-glycerol acyltransferase (n-C14:1) | 2-Acyl-sn-glycero-3-phosphoglycerol (n-C14:1) + ATP + Tetradecenoate (n-C14:1) -> AMP + Phosphatidylglycerol (ditetradec-7-enoyl, n-C14:1) + Diphosphate | cytosol | - | WP_088772609.1 | -
LPLIPAL2A161: Lysophospholipase L2 (2-acylglycerophosphotidate, n-C16:1) | 2-hexadec-9-enoyl-sn-glycerol 3-phosphate + H2O -> Glycerol 3-phosphate + 2 H+ + Hexadecenoate (n-C16:1) | cytosol | - | - | -
2AGPEAT161: 2-acyl-glycerophospho-ethanolamine acyltransferase (n-C16:1) | 2-Acyl-sn-glycero-3-phosphoethanolamine (n-C16:1) + ATP + Hexadecenoate (n-C16:1) -> AMP + Phosphatidylethanolamine (dihexadec-9enoyl, n-C16:1) + Diphosphate | cytosol | - | WP_088772609.1 | -
2AGPGAT161: 2-acyl-glycerophospho-glycerol acyltransferase (n-C16:1) | 2-Acyl-sn-glycero-3-phosphoglycerol (n-C16:1) + ATP + Hexadecenoate (n-C16:1) -> AMP + Phosphatidylglycerol (dihexadec-9-enoyl, n-C16:1) + Diphosphate | cytosol | - | WP_088772609.1 | -
LPLIPAL2E120: Lysophospholipase L2 (2-acylglycerophosphoethanolamine, n-C12:0) | 2-Acyl-sn-glycero-3-phosphoethanolamine (n-C12:0) + H2O -> Dodecanoate (n-C12:0) + Sn-Glycero-3-phosphoethanolamine + H+ | cytosol | - | - | -
GPDDA2: Glycerophosphodiester phosphodiesterase (Glycerophosphoethanolamine) | Sn-Glycero-3-phosphoethanolamine + H2O -> Ethanolamine + Glycerol 3-phosphate + H+ | cytosol | 3.1.4.46 | WP_088772135.1 or WP_088772408.1 | -
LPLIPAL2E140: Lysophospholipase L2 (2-acylglycerophosphoethanolamine, n-C14:0) | 2-Acyl-sn-glycero-3-phosphoethanolamine (n-C14:0) + H2O -> Sn-Glycero-3-phosphoethanolamine + H+ + Tetradecanoate (n-C14:0) | cytosol | - | - | -
LPLIPAL2E161: Lysophospholipase L2 (2-acylglycerophosphoethanolamine, n-C16:1) | 2-Acyl-sn-glycero-3-phosphoethanolamine (n-C16:1) + H2O -> Sn-Glycero-3-phosphoethanolamine + H+ + Hexadecenoate (n-C16:1) | cytosol | - | - | -
LPLIPAL2E181: Lysophospholipase L2 (2-acylglycerophosphoethanolamine, n-C18:1) | 2-Acyl-sn-glycero-3-phosphoethanolamine (n-C18:1) + H2O -> Sn-Glycero-3-phosphoethanolamine + H+ + Octadecenoate (n-C18:1) | cytosol | - | - | -
2AGPEAT181: 2-acyl-glycerophospho-ethanolamine acyltransferase (n-C18:1) | 2-Acyl-sn-glycero-3-phosphoethanolamine (n-C18:1) + ATP + Octadecenoate (n-C18:1) -> AMP + Phosphatidylethanolamine (dioctadec-11-enoyl, n-C18:1) + Diphosphate | cytosol | - | WP_088772609.1 | -
2AGPGAT181: 2-acyl-glycerophospho-glycerol acyltransferase (n-C18:1) | 2-Acyl-sn-glycero-3-phosphoglycerol (n-C18:1) + ATP + Octadecenoate (n-C18:1) -> AMP + Phosphatidylglycerol (dioctadec-11-enoyl, n-C18:1) + Diphosphate | cytosol | - | WP_088772609.1 | -
LPLIPAL2G120: Lysophospholipase L2 (2-acylglycerophosphoglycerol, n-C12:0) | 2-Acyl-sn-glycero-3-phosphoglycerol (n-C12:0) + H2O -> Dodecanoate (n-C12:0) + Glycerophosphoglycerol + H+ | cytosol | - | - | -
GPDDA4: Glycerophosphodiester phosphodiesterase (Glycerophosphoglycerol) | Glycerophosphoglycerol + H2O -> Glycerol + Glycerol 3-phosphate + H+ | cytosol | 3.1.4.46 | WP_088772135.1 or WP_088772408.1 | -
LPLIPAL2G140: Lysophospholipase L2 (2-acylglycerophosphoglycerol, n-C14:0) | 2-Acyl-sn-glycero-3-phosphoglycerol (n-C14:0) + H2O -> Glycerophosphoglycerol + H+ + Tetradecanoate (n-C14:0) | cytosol | - | - | -
LPLIPAL2G141: Lysophospholipase L2 (2-acylglycerophosphoglycerol, n-C14:1) | 2-Acyl-sn-glycero-3-phosphoglycerol (n-C14:1) + H2O -> Glycerophosphoglycerol + H+ + Tetradecenoate (n-C14:1) | cytosol | - | - | -
LPLIPAL2G160: Lysophospholipase L2 (2-acylglycerophosphoglycerol, n-C16:0) | 2-Acyl-sn-glycero-3-phosphoglycerol (n-C16:0) + H2O -> Glycerophosphoglycerol + H+ + Hexadecanoate (n-C16:0) | cytosol | - | - | -
2AGPEAT160: 2-acyl-glycerophospho-ethanolamine acyltransferase (n-C16:0) | 2-Acyl-sn-glycero-3-phosphoethanolamine (n-C16:0) + ATP + Hexadecanoate (n-C16:0) -> AMP + Phosphatidylethanolamine (dihexadecanoyl, n-C16:0) + Diphosphate | cytosol | 2.3.1.40 | WP_088772609.1 | -
2AGPGAT160: 2-acyl-glycerophospho-glycerol acyltransferase (n-C16:0) | 2-Acyl-sn-glycero-3-phosphoglycerol (n-C16:0) + ATP + Hexadecanoate (n-C16:0) -> AMP + Phosphatidylglycerol (dihexadecanoyl, n-C16:0) + Diphosphate | cytosol | - | WP_088772609.1 | -
LPLIPAL2G161: Lysophospholipase L2 (2-acylglycerophosphoglycerol, n-C16:1) | 2-Acyl-sn-glycero-3-phosphoglycerol (n-C16:1) + H2O -> Glycerophosphoglycerol + H+ + Hexadecenoate (n-C16:1) | cytosol | - | - | -
LPLIPAL2G180: Lysophospholipase L2 (2-acylglycerophosphoglycerol, n-C18:0) | 2-Acyl-sn-glycero-3-phosphoglycerol (n-C18:0) + H2O -> Glycerophosphoglycerol + H+ + Octadecanoate (n-C18:0) | cytosol | - | - | -
2AGPEAT180: 2-acyl-glycerophospho-ethanolamine acyltransferase (n-C18:0) | 2-Acyl-sn-glycero-3-phosphoethanolamine (n-C18:0) + ATP + Octadecanoate (n-C18:0) -> AMP + Phosphatidylethanolamine (dioctadecanoyl, n-C18:0) + Diphosphate | cytosol | 2.3.1.40 | WP_088772609.1 | -
2AGPGAT180: 2-acyl-glycerophospho-glycerol acyltransferase (n-C18:0) | 2-Acyl-sn-glycero-3-phosphoglycerol (n-C18:0) + ATP + Octadecanoate (n-C18:0) -> AMP + Phosphatidylglycerol (dioctadecanoyl, n-C18:0) + Diphosphate | cytosol | - | WP_088772609.1 | -
LPLIPAL2G181: Lysophospholipase L2 (2-acylglycerophosphoglycerol, n-C18:1) | 2-Acyl-sn-glycero-3-phosphoglycerol (n-C18:1) + H2O -> Glycerophosphoglycerol + H+ + Octadecenoate (n-C18:1) | cytosol | - | - | -
PAPA160pp: Phosphatidate phosphatase (periplasmic, n-C16:0) | H2O + 1,2-dihexadecanoyl-sn-glycerol 3-phosphate -> 1,2-Diacyl-sn-glycerol (dihexadecanoyl, n-C16:0) + Phosphate | periplasm | 3.1.3.4 | - | -
PAPA180pp: Phosphatidate phosphatase (periplasmic, n-C18:0) | H2O + 1,2-dioctadecanoyl-sn-glycerol 3-phosphate -> 1,2-Diacyl-sn-glycerol (dioctadecanoyl, n-C18:0) + Phosphate | periplasm | - | - | -
PAPA181pp: Phosphatidate phosphatase (periplasmic, n-C18:1) | H2O + 1,2-dioctadec-11-enoyl-sn-glycerol 3-phosphate -> 1,2-Diacyl-sn-glycerol (dioctadec-11-enoyl, n-C18:1) + Phosphate | periplasm | - | - | -
PGPP120pp: Phosphatidylglycerol phosphate phosphatase (periplasm, n-C14:0) | H2O + Phosphatidylglycerophosphate (didodecanoyl, n-C12:0) -> Phosphatidylglycerol (didodecanoyl, n-C12:0) + Phosphate | periplasm | 3.1.3.27 | - | -
PLIPA1G120pp: Phospholipase A1 (phosphatidylglycerol, n-C12:0) (periplasm) | H2O + Phosphatidylglycerol (didodecanoyl, n-C12:0) -> 2-Acyl-sn-glycero-3-phosphoglycerol (n-C12:0) + Dodecanoate (n-C12:0) + H+ | periplasm | - | - | -
PGPP140pp: Phosphatidylglycerol phosphate phosphatase (periplasm, n-C14:0) | H2O + Phosphatidylglycerophosphate (ditetradecanoyl, n-C14:0) -> Phosphatidylglycerol (ditetradecanoyl, n-C14:0) + Phosphate | periplasm | - | - | -
PLIPA1G140pp: Phospholipase A1 (phosphatidylglycerol, n-C14:0) (periplasm) | H2O + Phosphatidylglycerol (ditetradecanoyl, n-C14:0) -> 2-Acyl-sn-glycero-3-phosphoglycerol (n-C14:0) + H+ + Tetradecanoate (n-C14:0) | periplasm | - | - | -
PGPP141pp: Phosphatidylglycerol phosphate phosphatase (periplasm, n-C14:1) | H2O + Phosphatidylglycerophosphate (ditetradec-7-enoyl, n-C14:1) -> Phosphatidylglycerol (ditetradec-7-enoyl, n-C14:1) + Phosphate | periplasm | - | - | -
PLIPA1G141pp: Phospholipase A1 (phosphatidylglycerol, n-C14:1) (periplasm) | H2O + Phosphatidylglycerol (ditetradec-7-enoyl, n-C14:1) -> 2-Acyl-sn-glycero-3-phosphoglycerol (n-C14:1) + H+ + Tetradecenoate (n-C14:1) | periplasm | - | - | -
PGPP160pp: Phosphatidylglycerol phosphate phosphatase (periplasm, n-C16:0) | H2O + Phosphatidylglycerophosphate (dihexadecanoyl, n-C16:0) -> Phosphatidylglycerol (dihexadecanoyl, n-C16:0) + Phosphate | periplasm | 3.1.3.27 | - | -
PLIPA1G160pp: Phospholipase A1 (phosphatidylglycerol, n-C16:0) (periplasm) | H2O + Phosphatidylglycerol (dihexadecanoyl, n-C16:0) -> 2-Acyl-sn-glycero-3-phosphoglycerol (n-C16:0) + H+ + Hexadecanoate (n-C16:0) | periplasm | - | - | -
PGPP161pp: Phosphatidylglycerol phosphate phosphatase (periplasm, n-C16:1) | H2O + Phosphatidylglycerophosphate (dihexadec-9-enoyl, n-C16:1) -> Phosphatidylglycerol (dihexadec-9-enoyl, n-C16:1) + Phosphate | periplasm | 3.1.3.27 | - | -
PLIPA1G161pp: Phospholipase A1 (phosphatidylglycerol, n-C16:1) (periplasm) | H2O + Phosphatidylglycerol (dihexadec-9-enoyl, n-C16:1) -> 2-Acyl-sn-glycero-3-phosphoglycerol (n-C16:1) + H+ + Hexadecenoate (n-C16:1) | periplasm | - | - | -
PGPP180pp: Phosphatidylglycerol phosphate phosphatase (periplasm, n-C18:0) | H2O + Phosphatidylglycerophosphate (dioctadecanoyl, n-C18:0) -> Phosphatidylglycerol (dioctadecanoyl, n-C18:0) + Phosphate | periplasm | 3.1.3.27 | - | -
PLIPA1G180pp: Phospholipase A1 (phosphatidylglycerol, n-C18:0) (periplasm) | H2O + Phosphatidylglycerol (dioctadecanoyl, n-C18:0) -> 2-Acyl-sn-glycero-3-phosphoglycerol (n-C18:0) + H+ + Octadecanoate (n-C18:0) | periplasm | - | - | -
PGPP181pp: Phosphatidylglycerol phosphate phosphatase (periplasm, n-C18:1) | H2O + Phosphatidylglycerophosphate (dioctadec-11-enoyl, n-C18:1) -> Phosphatidylglycerol (dioctadec-11-enoyl, n-C18:1) + Phosphate | periplasm | 3.1.3.27 | - | -
PLIPA1G181pp: Phospholipase A1 (phosphatidylglycerol, n-C18:1) (periplasm) | H2O + Phosphatidylglycerol (dioctadec-11-enoyl, n-C18:1) -> 2-Acyl-sn-glycero-3-phosphoglycerol (n-C18:1) + H+ + Octadecenoate (n-C18:1) | periplasm | - | - | -
PLIPA1A120pp: Phospholipase A1 (phosphatidate, n-C12:0) (periplasm) | H2O + 1,2-didodecanoyl-sn-glycerol 3-phosphate -> 2-dodecanoyl-sn-glycerol 3-phosphate + Dodecanoate (n-C12:0) | periplasm | 3.1.1.32 | - | -
PLIPA1A140pp: Phospholipase A1 (phosphatidate, n-C14:0) (periplasm) | H2O + 1,2-ditetradecanoyl-sn-glycerol 3-phosphate -> 2-tetradecanoyl-sn-glycerol 3-phosphate + Tetradecanoate (n-C14:0) | periplasm | 3.1.1.32 | - | -
PLIPA1A141pp: Phospholipase A1 (phosphatidate, n-C14:1) (periplasm) | H2O + 1,2-ditetradec-7-enoyl-sn-glycerol 3-phosphate -> 2-tetradec-7-enoyl-sn-glycerol 3-phosphate + Tetradecenoate (n-C14:1) | periplasm | 3.1.1.32 | - | -
PLIPA1A161pp: Phospholipase A1 (phosphatidate, n-C16:1) (periplasm) | H2O + 1,2-dihexadec-9-enoyl-sn-glycerol 3-phosphate -> 2-hexadec-9-enoyl-sn-glycerol 3-phosphate + Hexadecenoate (n-C16:1) | periplasm | - | - | -
PLIPA1E120pp: Phospholipase A1 (phosphatidylethanolamine, n-C12:0) (periplasm) | H2O + Phosphatidylethanolamine (didodecanoyl, n-C12:0) -> 2-Acyl-sn-glycero-3-phosphoethanolamine (n-C12:0) + Dodecanoate (n-C12:0) + H+ | periplasm | - | - | -
PLIPA1E140pp: Phospholipase A1 (phosphatidylethanolamine, n-C14:0) (periplasm) | H2O + Phosphatidylethanolamine (ditetradecanoyl, n-C14:0) -> 2-Acyl-sn-glycero-3-phosphoethanolamine (n-C14:0) + H+ + Tetradecanoate (n-C14:0) | periplasm | - | - | -
PLIPA1E141pp: Phospholipase A1 (phosphatidylethanolamine, n-C14:1) (periplasm) | H2O + Phosphatidylethanolamine (ditetradec-7-enoyl, n-C14:1) -> 2-Acyl-sn-glycero-3-phosphoethanolamine (n-C14:1) + H+ + Tetradecenoate (n-C14:1) | periplasm | - | - | -
PLIPA1E161pp: Phospholipase A1 (phosphatidylethanolamine, n-C16:1) (periplasm) | H2O + Phosphatidylethanolamine (dihexadec-9enoyl, n-C16:1) -> 2-Acyl-sn-glycero-3-phosphoethanolamine (n-C16:1) + H+ + Hexadecenoate (n-C16:1) | periplasm | - | - | -
PLIPA1E181pp: Phospholipase A1 (phosphatidylethanolamine, n-C18:1) (periplasm) | H2O + Phosphatidylethanolamine (dioctadec-11-enoyl, n-C18:1) -> 2-Acyl-sn-glycero-3-phosphoethanolamine (n-C18:1) + H+ + Octadecenoate (n-C18:1) | periplasm | - | - | -
PLIPA2E160pp: Phospholipase A2 (phosphatidylethanolamine, n-C16:0) (periplasm) | H2O + Phosphatidylethanolamine (dihexadecanoyl, n-C16:0) -> 1-Acyl-sn-glycero-3-phosphoethanolamine (n-C16:0) + H+ + Hexadecanoate (n-C16:0) | periplasm | - | - | -
LPLIPAL1E160pp: Lysophospholipase L1 (2-acylglycerophosphoethanolamine, n-C16:0) (periplasm) | 1-Acyl-sn-glycero-3-phosphoethanolamine (n-C16:0) + H2O -> Sn-Glycero-3-phosphoethanolamine + H+ + Hexadecanoate (n-C16:0) | periplasm | - | - | -
PLIPA2E180pp: Phospholipase A2 (phosphatidylethanolamine, n-C18:0) (periplasm) | H2O + Phosphatidylethanolamine (dioctadecanoyl, n-C18:0) -> 1-Acyl-sn-glycero-3-phosphoethanolamine (n-C18:0) + H+ + Octadecanoate (n-C18:0) | periplasm | - | - | -
LPLIPAL1E180pp: Lysophospholipase L1 (2-acylglycerophosphoethanolamine, n-C18:0) (periplasm) | 1-Acyl-sn-glycero-3-phosphoethanolamine (n-C18:0) + H2O -> Sn-Glycero-3-phosphoethanolamine + H+ + Octadecanoate (n-C18:0) | periplasm | - | - | -

Genes: WP_088772609.1, WP_004287370.1, WP_088772436.1, WP_088771584.1, WP_088771585.1, WP_088772719.1, WP_088771915.1, WP_088773126.1, WP_088772135.1, WP_088772408.1, WP_088771917.1, WP_088772956.1, WP_088773157.1